Folate biosynthesis in Aquisalimonas 2447

Genome GCF_012044895.1 (Gammaproteobacteria); 7 of 9 orthologous groups present.

- FolE, GTP cyclohydrolase I (COG0302; EC 3.5.4.16): KU884_RS15645 (WP_167783492.1, 185 aa)
- NIF3, GTP cyclohydrolase II (COG0327; EC 3.5.4.16): KU884_RS14545 (WP_167783302.1, 251 aa)
- FolB, Dihydroneopterin aldolase (COG1539; EC 4.1.2.25): KU884_RS15650 (WP_167783493.1, 134 aa), KU884_RS17895 (WP_167783889.1, 119 aa)
- FolK, 7,8-dihydro-6-hydroxymethylpterin-pyrophosphokinase (COG0801; EC 2.7.6.3): KU884_RS12985 (WP_167783018.1, 173 aa), KU884_RS17890 (WP_167783888.1, 166 aa)
- FolP, Dihydropteroate synthase (COG0294; EC 2.5.1.15): KU884_RS02910 (WP_167781215.1, 287 aa)
- FolC, Folylpolyglutamate synthase/Dihydrofolate synthase (COG0285; EC 6.3.2.12;EC 6.3.2.17): KU884_RS05445 (WP_167781664.1, 423 aa)
- FolA, Dihydrofolate reductase (COG0262; EC 1.5.1.3): KU884_RS15620 (WP_167783489.1, 161 aa)
Not found in this genome: FolE2 (COG1469), PhoA (COG1785)
